MapMan bin: Enzyme classification > EC_2 transferases > EC_2.5 transferase transferring alkyl or aryl group, other than methyl group
Species: Manihot esculenta
Database: MapMan bin assignment (MapMan store resource 540)
Identifier: 50.2.5
Parent bin: Enzyme classification > EC_2 transferases

Genes assigned to this bin (10):
- LOC110625507 (tRNA dimethylallyltransferase 2)
- LOC110620804 (S-sulfo-L-cysteine synthase (O-acetyl-L-serine-dependent), chloroplastic)
- LOC110620959 (cysteine synthase)
- LOC110600381 (spermidine synthase 1)
- LOC110615780 (bifunctional L-3-cyanoalanine synthase/cysteine synthase 1, mitochondrial)
- LOC110623001 (cysteine synthase)
- LOC110621309 (bifunctional L-3-cyanoalanine synthase/cysteine synthase D1)
- LOC110617781 (spermidine synthase 1)
- LOC110615325 (bifunctional L-3-cyanoalanine synthase/cysteine synthase 1, mitochondrial)
- LOC110600789 (tRNA dimethylallyltransferase 9)
